MapMan bin: Protein homeostasis > proteolysis > metallopeptidase activities > aminopeptidase activities > M24-class methionyl aminopeptidase (MAP1)
Species: Daucus carota
Database: MapMan bin assignment (PLAZA 5.0)
Identifier: 19.4.5.6.1
Parent bin: Protein homeostasis > proteolysis > metallopeptidase activities > aminopeptidase activities

Genes assigned to this bin (2):
- DCAR_030077
- DCAR_008547
